IL22RA2: predicted functional interactions
Reactome functional interaction network. Organism: Homo sapiens.

IL22RA2 has a predicted functional interaction (classifier score) with IL10RB (0.93).